KDO(2)-lipid A biosynthesis in Brucella tritici

Class: Glycolipid biosynthesis. Proteins placed by automatic annotation (unreviewed entries).

Other members. Genes: F9K91_10680 (A0A6N6QD64), acpP (F9K91_03525, A0A6N6QM02)
